Organism: Nocardia gamkensis. Proteins placed by automatic annotation (unreviewed entries).

Member: UDP-glucose 4-epimerase (EC 5.1.3.2). Genes: galE (HGB38_10645, A0A7X6L2J6), galE (HGB38_15610, A0A7X6L4I1), galE (HGB38_35245, A0A7X6R7F1)
  UDP-alpha-D-glucose = UDP-alpha-D-galactose [RHEA:22168]

Pathway: galactose metabolism (carbohydrate metabolism) in Nocardia gamkensis.
